Organism: Pontiella sulfatireligans. Proteins placed by automatic annotation (unreviewed entries).

Sub-pathway: sn-glycerol 3-phosphate from glycerol
Step 1 of 1: glycerol kinase (EC 2.7.1.30). Genes: glpK (SCARR_00014, A0A6C2UF19)
  glycerol + ATP = sn-glycerol 3-phosphate + ADP + H(+) [RHEA:21644]

Pathway: glycerol degradation via glycerol kinase pathway (polyol metabolism) in Pontiella sulfatireligans.
